A KEGG organism pathway
Organism: Bacillus siamensis (Prokaryotes > Bacteria > Bacilli > Bacillus)
Genes are placed on KEGG's reference pathway by orthology. The organism may not use every step.

## Genes
  fliE (CWD84_13210): flagellar hook-basal body complex protein FliE [K02408]
  CWD84_13205: flagellar basal body M-ring protein FliF [K02409]
  CWD84_13200: flagellar motor switch protein FliG [K02410]
  CWD84_13195: flagellar assembly protein FliH [K02411]
  fliI (CWD84_13190): flagellar protein export ATPase FliI [K02412; EC 7.4.2.8]
  fliJ (CWD84_13185): flagellar export protein FliJ [K02413]
  CWD84_13175: flagellar hook-length control protein FliK [K02414]
  CWD84_13155: flagellar basal body-associated protein FliL [K02415]
  CWD84_13150: flagellar motor switch protein FliM [K02416]
  CWD84_13145: flagellar motor switch phosphatase FliY [K02417]
  CWD84_13135: flagella biosynthesis protein FliZ [K02418]
  fliP (CWD84_13130): flagellar biosynthetic protein FliP [K02419]
  fliQ (CWD84_13125): flagellar biosynthetic protein FliQ [K02420]
  CWD84_13120: flagellar type III secretion system protein FliR [K02421]
  flhA (CWD84_13110): flagellar biosynthesis protein FlhA [K02400]
  flhB (CWD84_13115): flagellar biosynthesis protein FlhB [K02401]
  CWD84_13220: flagellar basal body rod protein FlgB [K02387]
  flgC (CWD84_13215): flagellar basal body rod protein FlgC [K02388]
  CWD84_13170: flagellar hook assembly protein FlgD [K02389]
  flgF (CWD84_13165): flagellar basal-body rod protein FlgG [K02390]
  CWD84_02295: flagellar hook-basal body protein [K02391]
  CWD84_02300: flagellar hook-basal body protein [K02392]
  CWD84_02775: flagellar hook-associated protein FlgK [K02396]
  CWD84_02780: flagellar hook-associated protein FlgL [K02397]
  CWD84_02800: flagellin [K02406]
  fliD (CWD84_02805): flagellar filament capping protein FliD [K02407]
  CWD84_02810: flagella export chaperone FliS [K02422]
  CWD84_02815: flagellar protein FliT [K02423]
  CWD84_06025: motility protein A [K02556]
  CWD84_14525: flagellar motor stator protein MotA [K02556]
  CWD84_06030: flagellar motor protein MotS [K02557]
  CWD84_14530: flagellar motor protein MotB [K02557]
  flgM (CWD84_02765): flagellar biosynthesis anti-sigma factor FlgM [K02398]
  CWD84_20135: L-cystine-binding protein TcyA [K02424]
  CWD84_09200: RNA polymerase sigma factor RpoD [K03086]
  rpoN (CWD84_03355): RNA polymerase sigma-54 factor [K03092]
  CWD84_13070: FliA/WhiG family RNA polymerase sigma factor [K02405]

This pathway is Flagellar assembly - Bacillus siamensis.
KEGG pathway bsia02040
Class: Cellular Processes > Cell motility
